EMBL GEMs Oceanicola litoreus DSM 29440: Glycolysis / Gluconeogenesis
Organism: Oceanicola litoreus DSM 29440
19 reactions and 21 genes.
The model file names no subsystems; reactions are grouped by the subsystem or pathway that their identifiers have in BiGG, VMH, KEGG or MetaCyc, so a group may be only a fragment of its pathway.

1. Enolase (ENO), EC 4.2.1.11
   D-Glycerate 2-phosphate ⇌ H2O + Phosphoenolpyruvate  (cytosol)
   Genes: WP_074255293.1

2. Pyruvate kinase (PYK), EC 2.7.1.40
   ADP + H+ + Phosphoenolpyruvate → ATP + Pyruvate  (cytosol)
   Genes: WP_074254285.1 or WP_074257605.1

3. Pyruvate-ferredoxin oxidoreductase (POR_syn), EC 1.2.7.1, 1.2.7.11
   CoA + Pyruvate + 2 Oxidized ferredoxin → Acetyl-CoA + CO2 + H+ + 2 Reduced ferredoxin  (cytosol)

4. Glycine-cleavage complex (GCCc), EC 1.8.1.4
   NAD+ + Dihydrolipolprotein → H+ + NADH + Lipoylprotein  (cytosol)
   Genes: WP_074255139.1

5. Hexokinase (D-glucose:ATP) (HEX1), EC 2.7.1.2
   ATP + D-Glucose → ADP + D-Glucose 6-phosphate + H+  (cytosol)
   Genes: WP_074255413.1 or WP_074257683.1

6. Glucose-6-phosphate isomerase (PGI), EC 5.3.1.9
   D-Glucose 6-phosphate ⇌ D-Fructose 6-phosphate  (cytosol)
   Genes: WP_074255664.1

7. Fructose 6-phosphate aldolase (F6PA), EC 4.1.2
   D-Fructose 6-phosphate ⇌ Dihydroxyacetone + Glyceraldehyde 3-phosphate  (cytosol)

8. Fructose-bisphosphate aldolase (FBA), EC 4.1.2.13
   D-Fructose 1,6-bisphosphate ⇌ Dihydroxyacetone phosphate + Glyceraldehyde 3-phosphate  (cytosol)
   Genes: WP_074255395.1 or WP_074257982.1

9. Triose-phosphate isomerase (TPI), EC 5.3.1.1
   Dihydroxyacetone phosphate ⇌ Glyceraldehyde 3-phosphate  (cytosol)
   Genes: WP_074255396.1 or WP_074255974.1

10. Glyceraldehyde-3-phosphate dehydrogenase (GAPD), EC 1.2.1.59
   Glyceraldehyde 3-phosphate + NAD+ + Phosphate ⇌ 3-Phospho-D-glyceroyl phosphate + H+ + NADH  (cytosol)
   Genes: WP_074255220.1 or WP_074255223.1

11. Glyceraldehyde-3-phosphate dehydrogenase (NAD(P)+) (phosphorylating) (GAPDi_nadp), EC 1.2.1.59
   3-Phospho-D-glyceroyl phosphate + H+ + NADPH → Glyceraldehyde 3-phosphate + NADP+ + Phosphate  (cytosol)
   Genes: WP_074254665.1

12. Phosphoglycerate kinase (PGK), EC 2.7.2.3
   3-Phospho-D-glycerate + ATP ⇌ 3-Phospho-D-glyceroyl phosphate + ADP  (cytosol)
   Genes: WP_074255396.1

13. Phosphofructokinase (PFK), EC 2.7.1.11
   ATP + D-Fructose 6-phosphate → ADP + D-Fructose 1,6-bisphosphate + H+  (cytosol)
   Genes: WP_074256727.1

14. Fructose-bisphosphatase (FBP), EC 3.1.3.11
   D-Fructose 1,6-bisphosphate + H2O → D-Fructose 6-phosphate + Phosphate  (cytosol)
   Genes: WP_074256046.1

15. PEPCK re (PEPCK_re), EC 4.1.1.32
   GTP + Oxaloacetate → CO2 + GDP + Phosphoenolpyruvate  (cytosol)
   Genes: WP_074258216.1

16. Phosphoglycerate mutase (PGM), EC 5.4.2.12
   D-Glycerate 2-phosphate ⇌ 3-Phospho-D-glycerate  (cytosol)
   Genes: WP_074256415.1 or WP_074257899.1 or WP_074258067.1

17. Glycogen phosphorylase (GLCP)
   Glycogen + Phosphate → D-Glucose 1-phosphate  (cytosol)

18. Glucose-1-phosphate adenylyltransferase (GLGC), EC 2.7.7.27
   ATP + D-Glucose 1-phosphate + H+ → ADPglucose + Diphosphate  (cytosol)
   Genes: WP_074257284.1

19. Glycogen synthase (ADPGlc) (GLCS1), EC 2.4.1.21
   ADPglucose → ADP + Glycogen + H+  (cytosol)

Genes: WP_074255293.1, WP_074255395.1, WP_074257982.1, WP_074256046.1, WP_074255220.1, WP_074255223.1, WP_074254665.1, WP_074255139.1, WP_074257284.1, WP_074255413.1, WP_074257683.1, WP_074258216.1, WP_074256727.1, WP_074255664.1, WP_074255396.1, WP_074256415.1, WP_074257899.1, WP_074258067.1, WP_074254285.1, WP_074257605.1, WP_074255974.1